A KEGG organism pathway
Organism: Petroclostridium sp. X23 (Prokaryotes > Bacteria > Clostridia > Petroclostridium)
Derived from the reference map by orthology, which does not show that the pathway is active here.

Reaction sequence 1 (genes listed for only part of it):
1) GTP => Formamidopyrimidine nucleoside triphosphate. GTP + H2O <=> Formamidopyrimidine nucleoside triphosphate (R00428, EC 3.5.4.16). Catalysed by GTP cyclohydrolase IA: folE (QKW49_05735).
2) Formamidopyrimidine nucleoside triphosphate => 2,5-Diaminopyrimidine nucleoside triphosphate. Formamidopyrimidine nucleoside triphosphate + H2O <=> 2,5-Diaminopyrimidine nucleoside triphosphate + Formate (R05046, EC 3.5.4.16). Catalysed by GTP cyclohydrolase IA: folE.
3) 2,5-Diaminopyrimidine nucleoside triphosphate <=> 2,5-Diamino-6-(5'-triphosphoryl-3',4'-trihydroxy-2'-oxopentyl)-amino-4-oxopyrimidine (R05048, EC 3.5.4.16). Catalysed by GTP cyclohydrolase IA: folE.
4) 2,5-Diamino-6-(5'-triphosphoryl-3',4'-trihydroxy-2'-oxopentyl)-amino-4-oxopyrimidine => 7,8-Dihydroneopterin 3'-triphosphate. 7,8-Dihydroneopterin 3'-triphosphate + H2O <=> 2,5-Diamino-6-(5'-triphosphoryl-3',4'-trihydroxy-2'-oxopentyl)-amino-4-oxopyrimidine (R04639, EC 3.5.4.16). Catalysed by GTP cyclohydrolase IA: folE.
5) 7,8-Dihydroneopterin 3'-triphosphate => Dihydroneopterin phosphate. Reaction R04638. No gene is listed for this step.
6) Dihydroneopterin phosphate => 7,8-Dihydroneopterin. Reaction R04621. No gene is listed for this step.
  Alternative to steps 5-6: 7,8-Dihydroneopterin 3'-triphosphate => 7,8-Dihydroneopterin. 7,8-Dihydroneopterin 3'-triphosphate + 3 H2O <=> 7,8-Dihydroneopterin + 3 Orthophosphate (R04620, EC 3.1.3.1). Catalysed by alkaline phosphatase: QKW49_05980.
7) 7,8-Dihydroneopterin => 6-(Hydroxymethyl)-7,8-dihydropterin. 7,8-Dihydroneopterin <=> Glycolaldehyde + 6-(Hydroxymethyl)-7,8-dihydropterin (R03504, EC 4.1.2.25). Catalysed by 7,8-dihydroneopterin aldolase/epimerase/oxygenase: folB (QKW49_05715).
8) 6-(Hydroxymethyl)-7,8-dihydropterin => 6-Hydroxymethyl-7,8-dihydropterin diphosphate. ATP + 6-(Hydroxymethyl)-7,8-dihydropterin <=> AMP + 6-Hydroxymethyl-7,8-dihydropterin diphosphate (R03503, EC 2.7.6.3). Catalysed by 2-amino-4-hydroxy-6-hydroxymethyldihydropteridine diphosphokinase: folK (QKW49_05710).
9) From the product of step 7: 6-(Hydroxymethyl)-7,8-dihydropterin => Dihydropteroate. 6-(Hydroxymethyl)-7,8-dihydropterin + 4-Aminobenzoate <=> Dihydropteroate + H2O (R03066, EC 2.5.1.15). Catalysed by dihydropteroate synthase: folP (QKW49_05720).
10) From the product of step 8: 6-Hydroxymethyl-7,8-dihydropterin diphosphate => Dihydropteroate. 6-Hydroxymethyl-7,8-dihydropterin diphosphate + 4-Aminobenzoate <=> Diphosphate + Dihydropteroate (R03067, EC 2.5.1.15). Catalysed by dihydropteroate synthase: folP.
11) Dihydropteroate => Dihydrofolate. ATP + Dihydropteroate + L-Glutamate <=> ADP + Orthophosphate + Dihydrofolate (R02237, EC 6.3.2.12, 6.3.2.17). Catalysed by dihydrofolate synthase / folylpolyglutamate synthase: QKW49_06950.
12) Dihydrofolate <=> Tetrahydrofolate. Tetrahydrofolate + NAD+ <=> Dihydrofolate + NADH + H+ (R00936, EC 1.5.1.3). Catalysed by dihydrofolate reductase: QKW49_08400. Alternatively: Tetrahydrofolate + NADP+ <=> Dihydrofolate + NADPH + H+ (R00939, EC 1.5.1.3). Catalysed by dihydrofolate reductase: QKW49_08400.

Reaction sequence 2 (genes listed for only part of it):
1) GTP => Formamidopyrimidine nucleoside triphosphate. Reaction R00428 (folE), as in step 1 of reaction sequence 1.
2) Formamidopyrimidine nucleoside triphosphate => 2,5-Diaminopyrimidine nucleoside triphosphate. Reaction R05046 (folE), as in step 2 of reaction sequence 1.
3) 2,5-Diaminopyrimidine nucleoside triphosphate => 2,5-Diamino-6-(5'-triphosphoryl-3',4'-trihydroxy-2'-oxopentyl)-amino-4-oxopyrimidine. Reaction R05048 (folE), as in step 3 of reaction sequence 1.
4) 2,5-Diamino-6-(5'-triphosphoryl-3',4'-trihydroxy-2'-oxopentyl)-amino-4-oxopyrimidine => 7,8-Dihydroneopterin 3'-triphosphate. Reaction R04639 (folE), as in step 4 of reaction sequence 1.
5) 7,8-Dihydroneopterin 3'-triphosphate => 6-Carboxy-5,6,7,8-tetrahydropterin. 7,8-Dihydroneopterin 3'-triphosphate + H2O <=> 6-Carboxy-5,6,7,8-tetrahydropterin + Acetaldehyde + Triphosphate (R09959, EC 4.1.2.50). Catalysed by 6-pyruvoyltetrahydropterin/6-carboxytetrahydropterin synthase: queD (QKW49_05745).
6) 6-Carboxy-5,6,7,8-tetrahydropterin => 7-Carboxy-7-carbaguanine. 6-Carboxy-5,6,7,8-tetrahydropterin <=> 7-Carboxy-7-carbaguanine + Ammonia (R10002, EC 4.3.99.3). Catalysed by 7-carboxy-7-deazaguanine synthase: queE (QKW49_05740).
7) 7-Carboxy-7-carbaguanine => 7-Cyano-7-carbaguanine. 2 ATP + Ammonia + 7-Carboxy-7-carbaguanine <=> 2 AMP + 2 Diphosphate + 7-Cyano-7-carbaguanine (R09978, EC 6.3.4.20). Catalysed by 7-cyano-7-deazaguanine synthase: queC (QKW49_05730).
8) 7-Cyano-7-carbaguanine => 7-Aminomethyl-7-carbaguanine. Reaction R07605. No gene is listed for this step.

Further reactions:
  GTP => 2,5-Diamino-6-(5-phospho-D-ribosylamino)pyrimidin-4(3H)-one. GTP + 4 H2O <=> Formate + 2,5-Diamino-6-(5-phospho-D-ribosylamino)pyrimidin-4(3H)-one + 2 Orthophosphate (R00425, EC 3.5.4.25). Catalysed by 3,4-dihydroxy 2-butanone 4-phosphate synthase / GTP cyclohydrolase II: QKW49_17655.
  7,8-Dihydroneopterin 3'-triphosphate => 6-Pyruvoyltetrahydropterin. 7,8-Dihydroneopterin 3'-triphosphate <=> 6-Pyruvoyltetrahydropterin + Triphosphate (R04286, EC 4.2.3.12). Catalysed by 6-pyruvoyltetrahydropterin/6-carboxytetrahydropterin synthase: queD.
  GTP => (8S)-3',8-Cyclo-7,8-dihydroguanosine 5'-triphosphate. GTP + S-Adenosyl-L-methionine + Reduced acceptor <=> (8S)-3',8-Cyclo-7,8-dihydroguanosine 5'-triphosphate + 5'-Deoxyadenosine + L-Methionine + Acceptor (R09394, EC 4.1.99.22). Catalysed by GTP 3',8-cyclase: moaA (QKW49_23965).
  (8S)-3',8-Cyclo-7,8-dihydroguanosine 5'-triphosphate => Precursor Z. (8S)-3',8-Cyclo-7,8-dihydroguanosine 5'-triphosphate + H2O <=> Precursor Z + Diphosphate (R11372, EC 4.6.1.17). Catalysed by cyclic pyranopterin monophosphate synthase: moaC (QKW49_23970).
  Adenylated molybdopterin => Molybdoenzyme molybdenum cofactor. Adenylated molybdopterin + Molybdate <=> Molybdoenzyme molybdenum cofactor + AMP + H2O (R09735, EC 2.10.1.1). Catalysed by molybdopterin molybdotransferase: QKW49_23955, QKW49_23960.
  7,8-Dihydroneopterin => 7,8-Dihydroxanthopterin. 7,8-Dihydroneopterin + Oxygen <=> 7,8-Dihydroxanthopterin + Formate + Glycolaldehyde (R11037, EC 1.13.11.81). Catalysed by 7,8-dihydroneopterin aldolase/epimerase/oxygenase: folB.
  7,8-Dihydroneopterin <=> 7,8-Dihydromonapterin (R11073, EC 5.1.99.8). Catalysed by 7,8-dihydroneopterin aldolase/epimerase/oxygenase: folB.
  4-(beta-D-Ribofuranosyl)aniline 5'-phosphate + 6-Hydroxymethyl-7,8-dihydropterin diphosphate => N-[(7,8-Dihydropterin-6-yl)methyl]-4-(beta-D-ribofuranosyl)aniline 5'-phosphate. 6-Hydroxymethyl-7,8-dihydropterin diphosphate + 4-(beta-D-Ribofuranosyl)aniline 5'-phosphate <=> N-[(7,8-Dihydropterin-6-yl)methyl]-4-(beta-D-ribofuranosyl)aniline 5'-phosphate + Diphosphate (R10339, EC 2.5.1.105). Catalysed by 7,8-dihydropterin-6-yl-methyl-4-(beta-D-ribofuranosyl)aminobenzene 5'-phosphate synthase: QKW49_19960.
  Dihydrofolate <=> Folate. Dihydrofolate + NAD+ <=> Folate + NADH + H+ (R02235, EC 1.5.1.3). Catalysed by dihydrofolate reductase: QKW49_08400.
  Folate => Tetrahydrofolate. Tetrahydrofolate + 2 NAD+ <=> Folate + 2 NADH + 2 H+ (R00937, EC 1.5.1.3). Catalysed by dihydrofolate reductase: QKW49_08400.
  Tetrahydrofolate <=> THF-L-glutamate. ATP + Tetrahydrofolate + L-Glutamate <=> ADP + Orthophosphate + THF-L-glutamate (R00942, EC 6.3.2.17). Catalysed by dihydrofolate synthase / folylpolyglutamate synthase: QKW49_06950.
  Folate => Tetrahydrofolate. Tetrahydrofolate + 2 NADP+ <=> Folate + 2 NADPH + 2 H+ (R00940, EC 1.5.1.3). Catalysed by dihydrofolate reductase: QKW49_08400.
  Dihydrofolate <=> Folate. Dihydrofolate + NADP+ <=> Folate + NADPH + H+ (R02236, EC 1.5.1.3). Catalysed by dihydrofolate reductase: QKW49_08400.
  7,8-Dihydrobiopterin => Tetrahydrobiopterin. Tetrahydrobiopterin + NADP+ <=> 7,8-Dihydrobiopterin + NADPH + H+ (R11765, EC 1.5.1.3). Catalysed by dihydrofolate reductase: QKW49_08400.
  THF-polyglutamate <=> THF-polyglutamate. ATP + THF-polyglutamate(n) + L-Glutamate <=> ADP + Orthophosphate + THF-polyglutamate(n+1) (R04241, EC 6.3.2.17). Catalysed by dihydrofolate synthase / folylpolyglutamate synthase: QKW49_06950.

This pathway is Folate biosynthesis - Petroclostridium sp. X23.
KEGG pathway petr00790
Class: Metabolism > Metabolism of cofactors and vitamins

Modules complete in this genome:
  Tetrahydrofolate biosynthesis, GTP => THF (M00126)
